AGORA2 Moraxella catarrhalis BC1: Pentose phosphate pathway
Organism: Moraxella catarrhalis BC1
12 reactions and 11 genes.
Reactions are grouped by the subsystem they have in other AGORA2 strains.

reaction | equation | compartment | EC | gene rule | PMID
Deoxyribokinase | ATP + 2-deoxy-D-ribose -> 2-deoxy-D-ribose 5-phosphate(2-) + ADP + proton | cytoplasm | 2.7.1.15 | E9Q_RS06835 | -
2-Deoxy-D-Ribose 1-Phosphate 1, 5-Phosphomutase Ec:5.4.2.7 | 2-Deoxy-D-ribose 1-phosphate <-> 2-deoxy-D-ribose 5-phosphate(2-) | cytoplasm | 5.4.2.7 | E9Q_RS00105 | -
Sedoheptulose 1,7-bisphosphate D-glyceraldehyde-3-phosphate-lyase | Sedoheptulose 1,7-bisphosphate <-> Dihydroxyacetone phosphate + D-Erythrose 4-phosphate | cytoplasm | 4.1.2.13 | E9Q_RS07805 | -
Transaldolase | Glyceraldehyde 3-phosphate + Sedoheptulose 7-phosphate <-> D-Erythrose 4-phosphate + D-Fructose 6-phosphate | cytoplasm | 2.2.1.2 | - | -
Transketolase | D-Erythrose 4-phosphate + D-xylulose 5-phosphate(2-) <-> D-Fructose 6-phosphate + Glyceraldehyde 3-phosphate | cytoplasm | 2.2.1.1 | 857576.3.1165_42.peg | -
D-xylulose-5-phosphate:thiamin diphosphate glycolaldehydetransferase | proton + Thiamine diphosphate + D-xylulose 5-phosphate(2-) <-> alpha,beta-Dihydroxyethyl-ThDP + Glyceraldehyde 3-phosphate | cytoplasm | - | WP_003660356.1 | -
Transketolase | alpha-D-Ribose 5-phosphate + D-xylulose 5-phosphate(2-) <-> Glyceraldehyde 3-phosphate + Sedoheptulose 7-phosphate | cytoplasm | 2.2.1.1 | 857576.3.1165_42.peg | -
Phosphopentomutase | alpha-D-Ribose 1-phosphate <-> alpha-D-Ribose 5-phosphate | cytoplasm | 5.4.2.-, 5.4.2.2, 5.4.2.7 | E9Q_RS00105 | -
Phosphoribosylpyrophosphate Synthetase | ATP + alpha-D-Ribose 5-phosphate <-> AMP + proton + 5-Phospho-alpha-D-ribose 1-diphosphate | cytoplasm | 2.7.6.1 | E9Q_RS01130 or DQN50_RS00855 | -
Ribose-5-Phosphate Isomerase | alpha-D-Ribose 5-phosphate <-> D-ribulose 5-phosphate(2-) | cytoplasm | 5.3.1.6 | E9Q_RS07560 or rpiA | -
Ribulose 5-Phosphate 3-Epimerase | D-ribulose 5-phosphate(2-) <-> D-xylulose 5-phosphate(2-) | cytoplasm | 5.1.3.1 | E9Q_RS07585 or WP_003659945.1 | -
Ribokinase | ATP + D-ribose -> ADP + proton + alpha-D-Ribose 5-phosphate | cytoplasm | 2.7.1.15 | E9Q_RS06835 | -

Genes: E9Q_RS06835, E9Q_RS07805, E9Q_RS00105, E9Q_RS01130, DQN50_RS00855, E9Q_RS07585, WP_003659945.1, E9Q_RS07560, rpiA, WP_003660356.1, 857576.3.1165_42.peg